Gut microbiome atlas model msp_0114: Purine metabolism
Organism: Bacteroides coprophilus (metagenomic species pangenome msp_0114)
82 reactions.
The model file names no subsystems; reactions are grouped by the subsystem or pathway that their identifiers have in BiGG, VMH, KEGG or MetaCyc, so a group may be only a fragment of its pathway.

reaction | equation | compartment | EC | gene rule | PMID
rxn00062: ATP phosphohydrolase (protein-secreting) | H2O + ATP → ADP + Phosphate + H+ | cytosol | 3.6.1.3, 3.6.1.5, 3.6.1.8, 3.6.1.15, 3.6.3.1, 3.6.3.2, 3.6.3.3, 3.6.3.4, 3.6.3.5, 3.6.3.6, 3.6.3.7, 3.6.3.8, 3.6.3.9, 3.6.3.10, 3.6.3.11, 3.6.3.12, 3.6.3.14, 3.6.3.15, 3.6.3.16, 3.6.3.17, 3.6.3.18, 3.6.3.19, 3.6.3.20, 3.6.3.21, 3.6.3.22, 3.6.3.23, 3.6.3.24, 3.6.3.25, 3.6.3.26, 3.6.3.27, 3.6.3.28, 3.6.3.29, 3.6.3.30, 3.6.3.31, 3.6.3.32, 3.6.3.33, 3.6.3.34, 3.6.3.35, 3.6.3.36, 3.6.3.37, 3.6.3.38, 3.6.3.39, 3.6.3.40, 3.6.3.41, 3.6.3.42, 3.6.3.43, 3.6.3.44, 3.6.3.46, 3.6.3.47, 3.6.3.48, 3.6.3.49, 3.6.3.50, 3.6.3.51, 3.6.3.52, 3.6.3.53, 3.6.4.1, 3.6.4.2, 3.6.4.3, 3.6.4.4, 3.6.4.5, 3.6.4.6, 3.6.4.7, 3.6.4.8, 3.6.4.9, 3.6.4.10, 3.6.4.11, 3.6.1.- | - | -
rxn00063: ATP pyrophosphohydrolase | H2O + ATP → PPi + AMP | cytosol | 3.6.1.8 | - | -
rxn00065: ATP pyrophosphate-lyase (cyclizing) | ATP → PPi + cAMP | cytosol | 4.6.1.1 | - | -
rxn00140: Adenosine 3',5'-phosphate 5'-nucleotidohydrolase | H2O + cAMP → AMP | cytosol | 3.1.4.17 | - | -
rxn00097: ATP:AMP phosphotransferase | ATP + AMP ⇌ 2 ADP | cytosol | 2.7.4.3 | - | -
rxn00114: ATP:carbamate phosphotransferase | ATP + CO2 + NH3 ⇌ ADP + H+ + Carbamoylphosphate | cytosol | 2.7.2.2 | - | -
rxn00131: AMP phosphoribohydrolase | H2O + AMP ⇌ ribose-5-phosphate + Adenine | cytosol | 3.2.2.4 | - | -
rxn00139: AMP:pyrophosphate phosphoribosyltransferase | PRPP + Adenine → PPi + AMP | cytosol | 2.4.2.7, 2.4.2.8 | - | -
rxn00927: Adenosine ribohydrolase | H2O + Adenosine ⇌ D-Ribose + Adenine | cytosol | 3.2.2.1, 3.2.2.7, 3.2.2.8 | - | -
rxn01226: Guanosine ribohydrolase | H2O + Guanosine ⇌ D-Ribose + Guanine | cytosol | 3.2.2.1, 3.2.2.8 | - | -
rxn01299: Inosine ribohydrolase | H2O + Inosine ⇌ D-Ribose + HYXN | cytosol | 3.2.2.1, 3.2.2.2, 3.2.2.8 | - | -
rxn01545: Xanthosine ribohydrolase | H2O + Xanthosine ⇌ D-Ribose + XAN | cytosol | 3.2.2.1, 3.2.2.8 | - | -
rxn01297: Xanthine:NAD+ oxidoreductase | H2O + NAD + HYXN ⇌ NADH + H+ + XAN | cytosol | 1.17.1.4, 1.1.1.204 | - | -
rxn01522: xanthine:NAD+ oxidoreductase | H2O + NAD + XAN → NADH + H+ + Urate | cytosol | 1.17.1.4, 1.1.1.204 | - | -
rxn01544: XMP:pyrophosphate phosphoribosyltransferase | PRPP + XAN → PPi + XMP | cytosol | 2.4.2.22, 2.4.2.8 | - | -
rxn00834: IMP:NAD+ oxidoreductase | H2O + NAD + IMP ⇌ NADH + H+ + XMP | cytosol | 1.1.1.205 | - | -
rxn00916: Xanthosine-5'-phosphate:ammonia ligase (AMP-forming) | ATP + NH3 + XMP ⇌ PPi + AMP + H+ + GMP | cytosol | 6.3.4.1, 6.3.5.2 | - | -
rxn00239: ATP:(d)GMP phosphotransferase | ATP + GMP ⇌ ADP + GDP | cytosol | 2.7.4.8 | - | -
rxn00913: Guanosine 5'-monophosphate phosphohydrolase | H2O + GMP → Phosphate + H+ + Guanosine | cytosol | 3.1.3.5, 3.1.3.5 | - | -
rxn01548: guanosine:orthophosphate ribosyltransferase | Phosphate + H+ + Guanosine ⇌ Guanine + Ribose 1-phosphate | cytosol | 2.4.2.1, 2.4.2.15 | - | -
rxn00915: GMP:pyrophosphate phosphoribosyltransferase | PRPP + Guanine → PPi + GMP | cytosol | 2.4.2.7, 2.4.2.8, 2.4.2.22 | - | -
rxn01225: Guanine aminohydrolase | H2O + H+ + Guanine → NH3 + XAN | cytosol | 3.5.4.3 | - | -
rxn01649: Xanthosine:orthophosphate ribosyltransferase | Phosphate + H+ + Xanthosine ⇌ XAN + Ribose 1-phosphate | cytosol | 2.4.2.1 | - | -
rxn01138: Adenosine:orthophosphate ribosyltransferase | Phosphate + H+ + Adenosine ⇌ Adenine + Ribose 1-phosphate | cytosol | 2.4.2.1 | - | -
rxn01859: Deoxyadenosine:orthophosphate ribosyltransferase | Phosphate + H+ + Deoxyadenosine ⇌ Adenine + deoxyribose-1-phosphate | cytosol | 2.4.2.1, 2.4.2.4 | - | -
rxn01446: Deoxyguanosine:orthophosphate ribosyltransferase | Phosphate + H+ + Deoxyguanosine ⇌ Guanine + deoxyribose-1-phosphate | cytosol | 2.4.2.1, 2.4.2.4 | - | -
rxn01985: Deoxyinosine:orthophosphate ribosyltransferase | Phosphate + H+ + Deoxyinosine ⇌ HYXN + deoxyribose-1-phosphate | cytosol | 2.4.2.1, 2.4.2.4 | - | -
rxn00836: IMP:pyrophosphate phosphoribosyltransferase | PRPP + HYXN → PPi + IMP | cytosol | 2.4.2.8 | - | -
rxn00831: Inosine 5'-monophosphate phosphohydrolase | H2O + IMP → Phosphate + H+ + Inosine | cytosol | 3.1.3.5, 3.1.3.5 | - | -
rxn01358: inosine:orthophosphate ribosyltransferase | Phosphate + H+ + Inosine ⇌ HYXN + Ribose 1-phosphate | cytosol | 2.4.2.1, 2.4.2.15 | - | -
rxn00832: IMP 1,2-hydrolase (decyclizing) | H2O + IMP ⇌ FAICAR | cytosol | 3.5.4.10 | - | -
rxn00838: IMP:L-aspartate ligase (GDP-forming) | GTP + L-Aspartate + IMP ⇌ Phosphate + GDP + 2 H+ + Adenylosuccinate | cytosol | 6.3.4.4 | - | -
rxn00800: N6-(1,2-Dicarboxyethyl)AMP AMP-lyase | Adenylosuccinate ⇌ AMP + Fumarate | cytosol | 4.3.2.2 | - | -
rxn03136: 1-(5'-Phosphoribosyl)-5-amino-4-(N-succinocarboxamide)-imidazole | SAICAR ⇌ Fumarate + AICAR | cytosol | 4.3.2.2 | - | -
rxn03137: 10-Formyltetrahydrofolate:5'-phosphoribosyl-5-amino-4- | 10-Formyltetrahydrofolate + AICAR → Tetrahydrofolate + FAICAR | cytosol | 2.1.2.3 | - | -
rxn00917: Xanthosine-5'-phosphate:L-glutamine amido-ligase (AMP-forming) | H2O + ATP + L-Glutamine + XMP → PPi + AMP + L-Glutamate + H+ + GMP | cytosol | 6.3.5.2 | - | -
rxn01961: Xanthosine 5'-phosphate phosphohydrolase | H2O + XMP → Phosphate + H+ + Xanthosine | cytosol | 3.1.3.5, 3.1.3.5 | - | -
rxn00132: Adenosine 5'-monophosphate phosphohydrolase | H2O + AMP → Phosphate + H+ + Adenosine | cytosol | 3.1.3.5, 3.1.3.5 | - | -
rxn00134: ATP:adenosine 5'-phosphotransferase | ATP + Adenosine → ADP + AMP | cytosol | 2.7.1.20, 2.7.1.74 | - | -
rxn00237: ATP:nucleoside-diphosphate phosphatransferase | ATP + GDP ⇌ ADP + GTP | cytosol | 2.7.4.6 | - | -
rxn00238: ATP:nucleoside-diphosphate phosphatransferase | ATP + NDP ⇌ ADP + NTP | cytosol | 2.7.4.6 | - | -
rxn00301: Guanosine 5'-triphosphate pyrophosphohydrolase | H2O + GTP → PPi + GMP | cytosol | 3.6.1.8, 3.6.1.19 | - | -
rxn00303: ATP:GTP 3'-pyrophosphotransferase | ATP + GTP → AMP + Guanosine 5'-triphosphate,3'-diphosphate | cytosol | 2.7.6.5 | - | -
rxn02449: Guanosine 3'-diphosphate 5'-triphosphate 5'-phosphohydrolase | H2O + Guanosine 5'-triphosphate,3'-diphosphate → Phosphate + H+ + Guanosine 3',5'-bis(diphosphate) | cytosol | 3.6.1.11, 3.6.1.40 | - | -
rxn00242: Guanosine-3',5'-bis(diphosphate) 3'-pyrophosphohydrolase | H2O + Guanosine 3',5'-bis(diphosphate) → PPi + GDP | cytosol | 3.1.7.2 | - | -
rxn00304: GTP:pyruvate O2-phosphotransferase | GDP + Phosphoenolpyruvate → Pyruvate + GTP | cytosol | 2.7.1.40 | - | -
rxn00307: GTP pyrophosphate-lyase (cyclizing) | GTP → PPi + cGMP | cytosol | 4.6.1.1, 4.6.1.2 | - | -
rxn00515: ATP:nucleoside-diphosphate phosphatransferase | ATP + IDP ⇌ ADP + ITP | cytosol | 2.7.4.6 | - | -
rxn00514: Inosine 5'-triphosphate pyrophosphohydrolase | H2O + ITP → PPi + IMP | cytosol | 3.6.1.8, 3.6.1.19 | - | -
rxn00775: ADPribose ribophosphohydrolase | H2O + ADPribose → AMP + ribose-5-phosphate | cytosol | 3.6.1.13 | - | -
rxn00790: 5-Phosphoribosylamine:pyrophosphate phosphoribosyltransferase | H2O + L-Glutamine + PRPP → PPi + L-Glutamate + 5-Phosphoribosylamine | cytosol | 2.4.2.14 | - | -
rxn02895: 5-Phospho-D-ribosylamine:glycine ligase (ADP-forming) | ATP + Glycine + 5-Phosphoribosylamine → ADP + Phosphate + H+ + GAR | cytosol | 6.3.4.13 | - | -
rxn03004: 10-Formyltetrahydrofolate:5'-phosphoribosylglycinamide | 10-Formyltetrahydrofolate + GAR → H+ + Tetrahydrofolate + N-Formyl-GAR | cytosol | 2.1.2.2 | - | -
rxn03084: 5'-Phosphoribosylformylglycinamide:L-glutamine amido-ligase | H2O + ATP + L-Glutamine + N-Formyl-GAR → ADP + Phosphate + L-Glutamate + H+ + 5'-Phosphoribosylformylglycinamidine | cytosol | 6.3.5.3 | - | -
rxn02937: 2-(Formamido)-N1-(5-phosphoribosyl)acetamidine cyclo-ligase | ATP + 5'-Phosphoribosylformylglycinamidine ⇌ ADP + Phosphate + H+ + AIR | cytosol | 6.3.3.1 | - | -
rxn00918: P1,P4-Bis(5'-nucleosyl)-tetraphosphate nucleotidohydrolase | H2O + GppppG → GTP + GMP | cytosol | 3.6.1.17 | - | -
rxn02020: P1,P4-Bis(5'-nucleosyl)-tetraphosphate nucleotidohydrolase | H2O + XppppX → XMP + XTP | cytosol | 3.6.1.17 | - | -
rxn01962: XTP pyrophosphohydrolase | H2O + XTP → PPi + XMP | cytosol | 3.6.1.19 | - | -
rxn02517: ATP:nucleoside-diphosphate phosphatransferase | ATP + dIDP ⇌ ADP + dITP | cytosol | 2.7.4.6 | - | -
rxn02518: 2'-Deoxyinosine-5'-triphosphate pyrophosphohydrolase | H2O + dITP → PPi + dIMP | cytosol | 3.6.1.19 | - | -
rxn02521: 2',3'-Cyclic AMP 3'-nucleotidohydrolase | H2O + 2',3'-Cyclic AMP → 3'-AMP | cytosol | 3.1.4.16 | - | -
rxn01139: 3'-Adenosine monophosphate phosphohydrolase | H2O + 3'-AMP → Phosphate + H+ + Adenosine | cytosol | 3.1.3.6 | - | -
rxn03039: 1-(5'-Phosphoribosyl)-5-amino-4-imidazolecarboxamide:pyrophosphate | PRPP + 5-Amino-4-imidazolecarboxyamide → PPi + AICAR | cytosol | 2.4.2.7 | - | -
rxn03147: 1-(5-Phosphoribosyl)-5-amino-4-carboxyimidazole:L-aspartate ligase | ATP + L-Aspartate + 5'-Phosphoribosyl-4-carboxy-5-aminoimidazole → ADP + Phosphate + 2 H+ + SAICAR | cytosol | 6.3.2.6 | - | -
rxn03483: 2',3'-Cyclic GMP 3'-nucleotidohydrolase | H2O + 2',3'-Cyclic GMP → Gp | cytosol | 3.1.4.16 | - | -
rxn01549: Guanosine 3'-phosphate phosphohydrolase | H2O + Gp → Phosphate + H+ + Guanosine | cytosol | 3.1.3.6 | - | -
rxn04453: 5-Hydroxyisourate amidohydrolase | H2O + 5-Hydroxyisourate → H+ + 5-Hydroxy-2-oxo-4-ureido-2,5-dihydro-1H-imidazole-5-carboxylate | cytosol | 3.5.2.17 | - | -
rxn05115: 5-carboxyamino-1-(5-phospho-D-ribosyl)imidazole carboxymutase | 5'-Phosphoribosyl-4-carboxy-5-aminoimidazole → H+ + 5-phosphoribosyl-5-carboxyaminoimidazole | cytosol | 5.4.99.18 | - | -
rxn05233: Ribonucleotide reductase: GDP | GDP + trdrd → H2O + dGDP + trdox | cytosol | 1.17.4.1 | - | -
rxn01353: ATP:nucleoside-diphosphate phosphatransferase | ATP + dGDP ⇌ ADP + dGTP | cytosol | 2.7.4.6 | - | -
rxn01351: 2'-Deoxyguanosine 5'-triphosphate pyrophosphohydrolase | H2O + dGTP → PPi + dGMP | cytosol | 3.6.1.19 | - | -
rxn01445: 2'-Deoxyguanosine 5'-monophosphate phosphohydrolase | H2O + dGMP → Phosphate + H+ + Deoxyguanosine | cytosol | 3.1.3.5, 3.1.3.5 | - | -
rxn01352: dGTP triphosphohydrolase | H+ + Deoxyguanosine + Triphosphate → H2O + dGTP | cytosol | 3.1.5.1 | - | -
rxn01509: ATP:(d)GMP phosphotransferase | ATP + dGMP ⇌ ADP + dGDP | cytosol | 2.7.4.12, 2.7.4.8 | - | -
rxn01354: dATP:pyruvate O2-phosphotransferase | Phosphoenolpyruvate + dGDP → Pyruvate + dGTP | cytosol | 2.7.1.40 | - | -
rxn05234: Ribonucleotide reductase: GTP | GTP + trdrd → H2O + dGTP + trdox | cytosol | 1.17.4.2 | - | -
rxn00096: ADP:ATP adenylyltransferase | Phosphate + H+ + AppppA → ATP + ADP | cytosol | 2.7.7.53 | - | -
rxn00133: P1,P4-Bis(5'-adenosyl) tetraphosphate nucleotidohydrolase | H2O + AppppA → ATP + AMP | cytosol | 3.6.1.17 | - | -
rxn00359: 3'-Phosphoadenylylsulfate nucleotidohydrolase | H2O + 3-phosphoadenylylsulfate → Adenosine 3-5-bisphosphate + Sulfate + H+ | cytosol | 3.6.1.9, 3.6.2.2 | - | -
rxn00379: ATP:sulfate adenylyltransferase | ATP + Sulfate + H+ → PPi + APS | cytosol | 2.7.7.4 | - | -
rxn00361: ATP:adenylylsulfate 3'-phosphotransferase | ATP + APS → ADP + 3-phosphoadenylylsulfate | cytosol | 2.7.1.25 | - | -
rxn01184: APS:ATP adenylyltransferase | ATP + APS → Sulfate + H+ + AppppA | cytosol | 2.7.7.53 | - | -